L-serine biosynthesis in Rothia nasimurium

Class: Amino-acid biosynthesis. Proteins placed by automatic annotation (unreviewed entries).

Sub-pathway: L-serine from 3-phospho-D-glycerate
Step 1 of 3: phosphoglycerate dehydrogenase (EC 1.1.1.95); 2-oxoglutarate reductase (EC 1.1.1.399). Genes: A7979_01775 (A0A1Y1RR69)
  (2R)-3-phosphoglycerate + NAD(+) = 3-phosphooxypyruvate + NADH + H(+) [RHEA:12641]
  (R)-2-hydroxyglutarate + NAD(+) = 2-oxoglutarate + NADH + H(+) [RHEA:49612]
Step 2 of 3: phosphoserine transaminase (EC 2.6.1.52). Genes: A7979_03915 (A0A1Y1RNP6)
  O-phospho-L-serine + 2-oxoglutarate = 3-phosphooxypyruvate + L-glutamate [RHEA:14329]
  4-(phosphooxy)-L-threonine + 2-oxoglutarate = (R)-3-hydroxy-2-oxo-4-phosphooxybutanoate + L-glutamate [RHEA:16573]
Step 3 of 3: phosphoserine phosphatase (EC 3.1.3.3). Genes: A7979_00040 (A0A1Y1RR36)
  O-phospho-D-serine + H2O = D-serine + phosphate [RHEA:24873]
  O-phospho-L-serine + H2O = L-serine + phosphate [RHEA:21208]
